Organism: Confluentibacter flavum. Proteins placed by automatic annotation (unreviewed entries).

Sub-pathway: GMP from XMP (L-Gln route)
Step 1 of 1: GMP synthase (glutamine-hydrolyzing) (EC 6.3.5.2). Genes: guaA (CSW08_10955, A0A2N3HIV4)
  XMP + L-glutamine + ATP + H2O = GMP + L-glutamate + AMP + diphosphate + 2 H(+) [RHEA:11680]

Pathway: GMP biosynthesis (purine metabolism) in Confluentibacter flavum.
